# Ascorbate and aldarate metabolism - Sulfurimonas xiamenensis
KEGG pathway suln00053
Organism: Sulfurimonas xiamenensis (Prokaryotes > Bacteria > Campylobacterota > Sulfurimonas)
Derived from the reference map by orthology, which does not show that the pathway is active here.
Only part of this genome's gene assignments is listed here.
Class: Metabolism > Carbohydrate metabolism

UDP-GlcA/GalA biosynthesis, UDP-Glc => UDP-GlcA => UDP-GalA (module M00999, complete in this genome)
(1) UDP-glucose => UDP-glucuronate. UDP-glucose + H2O + 2 NAD+ <=> UDP-glucuronate + 2 NADH + 2 H+ (R00286, EC 1.1.1.22). Catalysed by UDPglucose 6-dehydrogenase: FJR47_00870.
(2) UDP-glucuronate <=> UDP-D-galacturonate (R01385, EC 5.1.3.6). Catalysed by UDP-glucuronate 4-epimerase: FJR47_00880.

Modules complete in this genome
* UDP-GlcA/GalA biosynthesis, UDP-Glc => UDP-GlcA => UDP-GalA (M00999)
